Organism: Fragaria vesca

Inferred computationally, by protein orthology, from the curated rice pathway; names of forms and residue numbers follow that pathway's proteins.

Steps in order:

(1) S-methyl-L-methionine+L-homocysteine->L-methionine
Inputs: LHCYS + SMM
Outputs: L-Met
Compartment: cytosol
Enzyme or catalyst: homocysteine S-methyltransferase, S-adenosylmethionine-homocysteine S-methyltransferase activity (EC 2.1.1.10)
Where:
  LHCYS = L-homocysteine
  SMM = S-methyl-L-methionine zwitterion
  L-Met = L-methionine zwitterion
  homocysteine S-methyltransferase = any of mrna03745.1-v1.0-hybrid, mrna29971.1-v1.0-hybrid
Follows, from another pathway: cystathionine beta-lyase
Next: step 2

(2) Methionine S-methyltransferase
Inputs: L-Met + AdoMet
Outputs: AdoHcy + SMM
Compartment: cytosol
Enzyme or catalyst: mrna29111.1-v1.0-hybrid, methionine S-methyltransferase activity (EC 2.1.1.12)
Where:
  AdoMet = S-adenosyl-L-methionine zwitterion
  AdoHcy = S-adenosyl-L-homocysteine zwitterion
Next: step 1

Members (3): mrna03745.1-v1.0-hybrid, mrna29111.1-v1.0-hybrid, mrna29971.1-v1.0-hybrid

Pathway: S-methylmethionine cycle
Plant Reactome R-FVE-1119349; GO: S-methylmethionine cycle (GO:0033528)

Parent pathway: Amino acid metabolism